# Cyanoamino acid metabolism - Luteolibacter ambystomatis
KEGG pathway lamb00460
Organism: Luteolibacter ambystomatis (Prokaryotes > Bacteria > Verrucomicrobiota > Luteolibacter)
Genes are placed on KEGG's reference pathway by orthology. The organism may not use every step.
Class: Metabolism > Metabolism of other amino acids

Reactions:
L-Asparagine => L-Aspartate. L-Asparagine + H2O <=> L-Aspartate + Ammonia (R00485, EC 3.5.1.1). Catalysed by L-asparaginase: KBB96_17405.
Dhurrin => (S)-4-Hydroxymandelonitrile. Dhurrin + H2O <=> (S)-4-Hydroxymandelonitrile + beta-D-Glucose (R10035, EC 3.2.1.21). Catalysed by beta-glucosidase: KBB96_20430.
Glycine <=> L-Serine. 5,10-Methylenetetrahydrofolate + Glycine + H2O <=> Tetrahydrofolate + L-Serine (R00945, EC 2.1.2.1). Catalysed by glycine hydroxymethyltransferase: rpiB (KBB96_19620).
Prunasin => Mandelonitrile. Prunasin + H2O <=> Mandelonitrile + D-Glucose (R02558, EC 3.2.1.21). Catalysed by beta-glucosidase: KBB96_20430.
Amygdalin => Prunasin. Prunasin + D-Glucose <=> Amygdalin + H2O (R02985, EC 3.2.1.21). Catalysed by beta-glucosidase: KBB96_20430.
Lotaustralin => (2R)-2-Hydroxy-2-methylbutanenitrile. Lotaustralin + H2O <=> (2R)-2-Hydroxy-2-methylbutanenitrile + beta-D-Glucose (R10039, EC 3.2.1.21). Catalysed by beta-glucosidase: KBB96_20430.
Linamarin => Acetone cyanohydrin. Linamarin + H2O <=> Acetone cyanohydrin + beta-D-Glucose (R10040, EC 3.2.1.21). Catalysed by beta-glucosidase: KBB96_20430.
